Organism: Cryptococcus gattii WM276. Proteins placed by automatic annotation (unreviewed entries).

Member: ribonucleoside-diphosphate reductase (EC 1.17.4.1). Genes: CGB_E4330W (E6R779)
  a 2'-deoxyribonucleoside 5'-diphosphate + [thioredoxin]-disulfide + H2O = a ribonucleoside 5'-diphosphate + [thioredoxin]-dithiol [RHEA:23252]

Pathway: DNA replication (genetic information processing) in Cryptococcus gattii WM276.
